A KEGG organism pathway
Organism: Microbacterium testaceum (Prokaryotes > Bacteria > Actinomycetota > Microbacterium)
Genes are placed on KEGG's reference pathway by orthology. The organism may not use every step.

[Reactions]
- Geranylgeranyl diphosphate => Prephytoene diphosphate. 2 Geranylgeranyl diphosphate <=> Diphosphate + Prephytoene diphosphate (R02065, EC 2.5.1.32). Catalysed by 15-cis-phytoene synthase: MTES_3132.
- Prephytoene diphosphate => 15-cis-Phytoene. Prephytoene diphosphate <=> Diphosphate + 15-cis-Phytoene (R04218, EC 2.5.1.32). Catalysed by 15-cis-phytoene synthase: MTES_3132.
- Prephytoene diphosphate => 15-cis-Phytoene. Prephytoene diphosphate <=> all-trans-Phytoene + Diphosphate (R07270, EC 2.5.1.32). Catalysed by 15-cis-phytoene synthase: MTES_3132.

The pathway described above: Carotenoid biosynthesis - Microbacterium testaceum
KEGG pathway mts00906
Class: Metabolism > Metabolism of terpenoids and polyketides
